Ubiquinone biosynthesis in Fontisphaera persica B-154

Genome GCF_024832785.1 (Verrucomicrobiota); 6 of 9 orthologous groups present.

- UbiA, 4-hydroxybenzoate polyprenyltransferase (COG0382; EC 2.5.1.39): NXS98_RS08825 (WP_283844595.1, 320 aa)
- UbiD, 3-polyprenyl-4-hydroxybenzoate decarboxylase catalytic subunit (COG0043; EC 4.1.1.98): NXS98_RS07040 (WP_283847773.1, 519 aa)
- UbiX, 3-polyprenyl-4-hydroxybenzoate decarboxylase partner subunit (COG0163; EC 2.5.1.129): NXS98_RS05845 (WP_283847537.1, 185 aa)
- UbiH, 2-polyprenyl-6-methoxyphenol hydroxylase (COG0654; EC 1.14.13.240): NXS98_RS01900 (WP_283846772.1, 420 aa)
- AarF, Probable protein kinase of UbiI (COG0661): NXS98_RS08135 (WP_283847989.1, 420 aa)
- UbiG, 2-polyprenyl-6-hydroxyphenol methylase (COG2227; EC 2.1.1.222): NXS98_RS00825 (WP_283846560.1, 474 aa), NXS98_RS05640 (WP_283847500.1, 255 aa), NXS98_RS06740 (WP_283847715.1, 212 aa), NXS98_RS06945 (WP_283847754.1, 233 aa), NXS98_RS08710 (WP_283844573.1, 340 aa), NXS98_RS14730 (WP_283845784.1, 412 aa)
Not found in this genome: UbiC (COG3161), COQ7 (COG2941), COQ4 (COG5031)
